Organism: Tardibacter chloracetimidivorans JJ-A5, genome GCF_001890385.1 (Alphaproteobacteria); 9 of 12 orthologous groups of one pathway present.

- Asd, Aspartate-semialdehyde dehydrogenase (COG0136; EC 1.2.1.11): BSL82_RS07990 (WP_072596805.1, 346 aa)
- DapA, 4-hydroxy-tetrahydrodipicolinate synthase (COG0329; EC 4.3.3.7): BSL82_RS05575 (WP_072596394.1, 292 aa), BSL82_RS13995 (WP_072597957.1, 331 aa)
- DapB, 4-hydroxy-tetrahydrodipicolinate reductase (COG0289; EC 1.17.1.8): BSL82_RS14925 (WP_072598079.1, 259 aa)
- DapD, Tetrahydrodipicolinate N-succinyltransferase (COG2171; EC 2.3.1.117): BSL82_RS12435 (WP_072597799.1, 280 aa)
- AbgB, N-acetyldiaminopimelate deacetylase (COG1473; EC 3.5.1.47): BSL82_RS09895 (WP_072598717.1, 439 aa), BSL82_RS15500 (WP_226998711.1, 509 aa)
- DapF, Diaminopimelate epimerase (COG0253; EC 5.1.1.7): BSL82_RS08040 (WP_072596814.1, 268 aa)
- LysA, Diaminopimelate decarboxylase (COG0019; EC 4.1.1.20): BSL82_RS06390 (WP_072596536.1, 397 aa), BSL82_RS12460 (WP_072597802.1, 425 aa)
- ARO8, 2-aminoadipate aminotransferase (COG1167; EC 2.6.1.39): BSL82_RS13850 (WP_072597935.1, 486 aa)
- LysX, LysW-2-aminoadipate ligase (COG0189; EC 6.3.2.43): BSL82_RS08970 (WP_072596990.1, 318 aa)
Not found in this genome: MetL1 (COG0527), Lys2b (COG3320), Saccharopine reductase (COG1748)

Pathway or system: Lysine biosynthesis.
